# Protein modification > glycosylation > N-linked glycosylation

Organism: Digitaria exilis
Source: MapMan bin assignment (PLAZA 5.0)

Protein modification > glycosylation > N-linked glycosylation > dolichol-phosphate biosynthesis (14):
- Dexi3B01G0005100
- Dexi2A01G0011800
- Dexi1A01G0008040
- Dexi1B01G0007740
- Dexi5B01G0033180
- Dexi2A01G0011330
- Dexi2B01G0011110
- Dexi7A01G0016310
- Dexi3A01G0005070
- Dexi9A01G0044280
- Dexi9B01G0043560
- Dexi7B01G0016920
- Dexi5A01G0033030
- Dexi3B01G0005080

Protein modification > glycosylation > N-linked glycosylation > DPMS dolichol-phosphate-mannose synthase complex (4):
- Dexi9A01G0002890
- Dexi9B01G0004560
- Dexi9B01G0002620
- Dexi9A01G0004800

Protein modification > glycosylation > N-linked glycosylation > dolichol-phosphate-glucose synthase (ALG5) (2):
Dexi9A01G0003180, Dexi9B01G0002910

Protein modification > glycosylation > N-linked glycosylation > dolichol-phosphate-linked oligosaccharide precursor assembly (26):
- Dexi1A01G0013790
- Dexi1A01G0023810
- Dexi1B01G0012970
- Dexi1B01G0022650
- Dexi1B01G0022870
- Dexi3A01G0033780
- Dexi3B01G0035350
- Dexi4A01G0022360
- Dexi4B01G0021590
- Dexi5A01G0002340
- Dexi5B01G0002400
- Dexi5B01G0005190
- Dexi5B01G0040080
- Dexi6B01G0009580
- Dexi7A01G0002390
- Dexi7A01G0011780
- Dexi7A01G0014320
- Dexi7A01G0017100
- Dexi7B01G0003380
- Dexi7B01G0012460
- Dexi7B01G0015200
- Dexi7B01G0017700
- Dexi9A01G0036860
- Dexi9A01G0045270
- Dexi9B01G0035660
- Dexi9B01G0044530

Protein modification > glycosylation > N-linked glycosylation > oligosaccharyl transferase (OST) complex (19):
- Dexi2A01G0007210
- Dexi2A01G0035080
- Dexi2B01G0006640
- Dexi2B01G0033820
- Dexi3A01G0018670
- Dexi3B01G0019130
- Dexi4A01G0000760
- Dexi4B01G0000850
- Dexi5A01G0026720
- Dexi5A01G0036280
- Dexi5B01G0026950
- Dexi5B01G0036240
- Dexi7A01G0004470
- Dexi7A01G0022930
- Dexi7B01G0005370
- Dexi7B01G0023640
- Dexi9A01G0048300
- Dexi9B01G0017440
- Dexi9B01G0047700

Protein modification > glycosylation > N-linked glycosylation > complex N-glycan maturation (20):
- Dexi1A01G0018170
- Dexi3B01G0004310
- Dexi4A01G0009170
- Dexi4A01G0009950
- Dexi4A01G0016470
- Dexi4B01G0010300
- Dexi4B01G0016260
- Dexi5A01G0013020
- Dexi5A01G0017090
- Dexi5A01G0037020
- Dexi5B01G0013320
- Dexi5B01G0017420
- Dexi5B01G0036960
- Dexi6A01G0017700
- Dexi6B01G0014580
- Dexi6B01G0016360
- Dexi7A01G0018140
- Dexi7B01G0018790
- Dexi9A01G0042940
- Dexi9B01G0042050

Protein modification > glycosylation > N-linked glycosylation > paucimannosidic N-glycan formation (10):
Dexi2A01G0031080 Dexi2B01G0029960 Dexi3A01G0009180 Dexi3A01G0023780 Dexi3B01G0009300 Dexi3B01G0024470 Dexi5A01G0034990 Dexi5B01G0035010 Dexi9A01G0042830 Dexi9B01G0041930

Identifier: 18.1.1
Parent bin: Protein modification > glycosylation
Child terms with annotated genes: Protein modification > glycosylation > N-linked glycosylation > dolichol-phosphate biosynthesis (14); Protein modification > glycosylation > N-linked glycosylation > DPMS dolichol-phosphate-mannose synthase complex (4); Protein modification > glycosylation > N-linked glycosylation > dolichol-phosphate-glucose synthase (ALG5) (2); Protein modification > glycosylation > N-linked glycosylation > dolichol-phosphate-linked oligosaccharide precursor assembly (26); Protein modification > glycosylation > N-linked glycosylation > oligosaccharyl transferase (OST) complex (19); Protein modification > glycosylation > N-linked glycosylation > complex N-glycan maturation (20); Protein modification > glycosylation > N-linked glycosylation > paucimannosidic N-glycan formation (10)
